L-lysine biosynthesis via DAP pathway in Devosia soli

Class: Amino-acid biosynthesis. Proteins placed by automatic annotation (unreviewed entries).

Sub-pathway: (S)-tetrahydrodipicolinate from L-aspartate
Step 1 of 4: aspartate kinase (EC 2.7.2.4). Genes: GGR20_003176 (A0A7W6NDA2)
  L-aspartate + ATP = 4-phospho-L-aspartate + ADP [RHEA:23776]
Step 2 of 4: aspartate-semialdehyde dehydrogenase (EC 1.2.1.11). Genes: asd (GGR20_002113, A0A7W6IMT1)
  L-aspartate 4-semialdehyde + phosphate + NADP(+) = 4-phospho-L-aspartate + NADPH + H(+) [RHEA:24284]
Step 3 of 4: 4-hydroxy-tetrahydrodipicolinate synthase (EC 4.3.3.7). Genes: dapA (GGR20_000456, A0A7W6IJK4)
  L-aspartate 4-semialdehyde + pyruvate = (2S,4S)-4-hydroxy-2,3,4,5-tetrahydrodipicolinate + H2O + H(+) [RHEA:34171]
Step 4 of 4: 4-hydroxy-tetrahydrodipicolinate reductase (EC 1.17.1.8). Genes: dapB (GGR20_002034, A0A7W6NC50)
  (S)-2,3,4,5-tetrahydrodipicolinate + NAD(+) + H2O = (2S,4S)-4-hydroxy-2,3,4,5-tetrahydrodipicolinate + NADH + H(+) [RHEA:35323]
  (S)-2,3,4,5-tetrahydrodipicolinate + NADP(+) + H2O = (2S,4S)-4-hydroxy-2,3,4,5-tetrahydrodipicolinate + NADPH + H(+) [RHEA:35331]

Sub-pathway: LL-2,6-diaminopimelate from (S)-tetrahydrodipicolinate (succinylase route)
Step 1 of 3: 2,3,4,5-tetrahydropyridine-2,6-dicarboxylate N-succinyltransferase (EC 2.3.1.117). Genes: dapD (GGR20_003552, A0A7W6IQM8)
  (S)-2,3,4,5-tetrahydrodipicolinate + succinyl-CoA + H2O = (S)-2-succinylamino-6-oxoheptanedioate + CoA [RHEA:17325]
Step 3 of 3: succinyl-diaminopimelate desuccinylase (EC 3.5.1.18). Genes: dapE (GGR20_003554, A0A7W6IRI7)
  N-succinyl-(2S,6S)-2,6-diaminopimelate + H2O = (2S,6S)-2,6-diaminopimelate + succinate [RHEA:22608]

Sub-pathway: DL-2,6-diaminopimelate from LL-2,6-diaminopimelate
Step 1 of 1: diaminopimelate epimerase (EC 5.1.1.7). Genes: dapF (GGR20_003163, A0A7W6ND04)
  (2S,6S)-2,6-diaminopimelate = meso-2,6-diaminopimelate [RHEA:15393]

Sub-pathway: L-lysine from DL-2,6-diaminopimelate
Step 1 of 1: diaminopimelate decarboxylase (EC 4.1.1.20). Genes: lysA (GGR20_003135, A0A7W6IPQ6)
  meso-2,6-diaminopimelate + H(+) = L-lysine + CO2 [RHEA:15101]
